Pathway: RNA polymerase - Acinetobacter dispersus
KEGG pathway ads03020
Organism: Acinetobacter dispersus (Prokaryotes > Bacteria > other Gammaproteobacteria > Acinetobacter)
Derived from the reference map by orthology, which does not show that the pathway is active here.
Only part of this genome's gene assignments is listed here.
Class: Genetic Information Processing > Transcription

## Genes
rpoB (FPL17_12785): DNA-directed RNA polymerase subunit beta [K03043; EC 2.7.7.6]
rpoC (FPL17_12780): DNA-directed RNA polymerase subunit beta' [K03046; EC 2.7.7.6]
rpoZ (FPL17_15985): DNA-directed RNA polymerase subunit omega [K03060; EC 2.7.7.6]
